A KEGG organism pathway
Organism: Pseudomonas fitomaticsae (Prokaryotes > Bacteria > other Gammaproteobacteria > Pseudomonas)
The steps and any description are KEGG's general ones. This genome's genes are matched to them by orthology.

Reaction sequence 1:
(1) D-Fructose 6-phosphate => D-Glucosamine 6-phosphate. L-Glutamine + D-Fructose 6-phosphate <=> L-Glutamate + D-Glucosamine 6-phosphate (R00768, EC 2.6.1.16). Catalysed by glutamine---fructose-6-phosphate transaminase (isomerizing): glmS (KJY40_00865), KJY40_06165.
(2) D-Glucosamine 6-phosphate <=> alpha-D-Glucosamine 1-phosphate. alpha-D-Glucosamine 1-phosphate <=> D-Glucosamine 6-phosphate (R02060, EC 5.4.2.10). Catalysed by phosphoglucosamine mutase: glmM (KJY40_04990).
(3) alpha-D-Glucosamine 1-phosphate => N-Acetyl-alpha-D-glucosamine 1-phosphate. Acetyl-CoA + alpha-D-Glucosamine 1-phosphate <=> CoA + N-Acetyl-alpha-D-glucosamine 1-phosphate (R05332, EC 2.3.1.157). Catalysed by bifunctional UDP-N-acetylglucosamine pyrophosphorylase / glucosamine-1-phosphate N-acetyltransferase: glmU (KJY40_00875), KJY40_21960.
(4) N-Acetyl-alpha-D-glucosamine 1-phosphate => UDP-N-acetyl-alpha-D-glucosamine. UTP + N-Acetyl-alpha-D-glucosamine 1-phosphate <=> Diphosphate + UDP-N-acetyl-alpha-D-glucosamine (R00416, EC 2.7.7.23). Catalysed by bifunctional UDP-N-acetylglucosamine pyrophosphorylase / glucosamine-1-phosphate N-acetyltransferase: glmU, KJY40_21960.
(5) UDP-N-acetyl-alpha-D-glucosamine => UDP-N-acetyl-3-(1-carboxyvinyl)-D-glucosamine. Phosphoenolpyruvate + UDP-N-acetyl-alpha-D-glucosamine <=> UDP-N-acetyl-3-(1-carboxyvinyl)-D-glucosamine + Orthophosphate (R00660, EC 2.5.1.7). Catalysed by UDP-N-acetylglucosamine 1-carboxyvinyltransferase: murA (KJY40_05495).
(6) UDP-N-acetyl-3-(1-carboxyvinyl)-D-glucosamine => UDP-N-acetylmuramate. UDP-N-acetylmuramate + NAD+ <=> UDP-N-acetyl-3-(1-carboxyvinyl)-D-glucosamine + NADH + H+ (R03191, EC 1.3.1.98). Catalysed by UDP-N-acetylmuramate dehydrogenase: murB (KJY40_21775). Alternatively: UDP-N-acetylmuramate + NADP+ <=> UDP-N-acetyl-3-(1-carboxyvinyl)-D-glucosamine + NADPH + H+ (R03192, EC 1.3.1.98). Catalysed by UDP-N-acetylmuramate dehydrogenase: murB.

Reaction sequence 2:
(1) 1,6-Anhydro-N-acetyl-beta-muramate => N-Acetylmuramic acid 6-phosphate. ATP + 1,6-Anhydro-N-acetyl-beta-muramate + H2O <=> ADP + N-Acetylmuramic acid 6-phosphate (R12755, EC 2.7.1.170). Catalysed by anhydro-N-acetylmuramic acid kinase: KJY40_27350.
(2) N-Acetylmuramic acid 6-phosphate => N-Acetylmuramate. N-Acetylmuramic acid 6-phosphate + H2O <=> N-Acetylmuramate + Orthophosphate (R11785, EC 3.1.3.105). Catalysed by N-acetyl-D-muramate 6-phosphate phosphatase: mupP (KJY40_21065).
(3) N-Acetylmuramate => N-Acetylmuramic acid alpha-1-phosphate. N-Acetylmuramate + ATP <=> N-Acetylmuramic acid alpha-1-phosphate + ADP (R11024, EC 2.7.1.221). Catalysed by N-acetylmuramate 1-kinase: KJY40_21970, KJY40_27500.
(4) N-Acetylmuramic acid alpha-1-phosphate => UDP-N-acetylmuramate. N-Acetylmuramic acid alpha-1-phosphate + UTP <=> UDP-N-acetylmuramate + Diphosphate (R11025, EC 2.7.7.99). Catalysed by N-acetyl-alpha-D-muramate 1-phosphate uridylyltransferase: KJY40_27495.

Reaction sequence 3:
(1) alpha-D-Glucose => alpha-D-Glucose 6-phosphate. ATP + alpha-D-Glucose <=> ADP + alpha-D-Glucose 6-phosphate (R01786, EC 2.7.1.2). Catalysed by glucokinase: KJY40_23470.
(2) alpha-D-Glucose 6-phosphate <=> D-Glucose 1-phosphate. D-Glucose 1-phosphate <=> alpha-D-Glucose 6-phosphate (R00959, EC 5.4.2.2). Catalysed by phosphoglucomutase: pgm (KJY40_15070); phosphomannomutase / phosphoglucomutase: KJY40_00120.
(3) D-Glucose 1-phosphate <=> UDP-glucose. UTP + D-Glucose 1-phosphate <=> Diphosphate + UDP-glucose (R00289, EC 2.7.7.9). Catalysed by UTP--glucose-1-phosphate uridylyltransferase: galU (KJY40_15910), galU (KJY40_19765).

Reaction sequence 4:
(1) D-Fructose 6-phosphate <=> D-Mannose 6-phosphate. D-Mannose 6-phosphate <=> D-Fructose 6-phosphate (R00772, EC 5.3.1.8). Catalysed by mannose-1-phosphate guanylyltransferase / mannose-6-phosphate isomerase: KJY40_00820, KJY40_05880.
(2) D-Mannose 6-phosphate <=> D-Mannose 1-phosphate (R01818, EC 5.4.2.8). Catalysed by phosphomannomutase / phosphoglucomutase: KJY40_00120.
(3) D-Mannose 1-phosphate <=> GDP-mannose. GTP + D-Mannose 1-phosphate <=> Diphosphate + GDP-mannose (R00885, EC 2.7.7.13). Catalysed by mannose-1-phosphate guanylyltransferase / mannose-6-phosphate isomerase: KJY40_00820, KJY40_05880.

Reaction sequence 5:
(1) UDP-glucose => UDP-glucuronate. UDP-glucose + H2O + 2 NAD+ <=> UDP-glucuronate + 2 NADH + 2 H+ (R00286, EC 1.1.1.22). Catalysed by UDPglucose 6-dehydrogenase: KJY40_11955, KJY40_15525.
(2) UDP-glucuronate <=> UDP-D-galacturonate (R01385, EC 5.1.3.6). Catalysed by UDP-glucuronate 4-epimerase: KJY40_11950.

Further reactions:
* UDP-glucose <=> UDP-alpha-D-galactose (R00291, EC 5.1.3.2). Catalysed by UDP-glucose 4-epimerase: galE (KJY40_19760), KJY40_26960.
* UDP-N-acetyl-alpha-D-glucosamine <=> UDP-N-acetyl-D-mannosamine (R00420, EC 5.1.3.14). Catalysed by UDP-N-acetylglucosamine 2-epimerase (non-hydrolysing): wecB (KJY40_16170).
* Chitin => N-Acetyl-D-glucosamine. Chitin + H2O <=> N-Acetyl-D-glucosamine + Chitin (R01206, EC 3.2.1.14). Catalysed by chitinase: KJY40_18415.
* N-Acetyl-D-glucosamine 6-phosphate => D-Glucosamine 6-phosphate. N-Acetyl-D-glucosamine 6-phosphate + H2O <=> D-Glucosamine 6-phosphate + Acetate (R02059, EC 3.5.1.25). Catalysed by N-acetylglucosamine-6-phosphate deacetylase: nagA (KJY40_06170).
* N-Acetyl-D-glucosamine => N-Acetyl-D-glucosamine 6-phosphate. Protein N(pi)-phospho-L-histidine + N-Acetyl-D-glucosamine <=> Protein histidine + N-Acetyl-D-glucosamine 6-phosphate (R05199, EC 2.7.1.193). Catalysed by N-acetylglucosamine PTS system EIICBA or EIICB component: nagE (KJY40_06155).
* N-Acetyl-D-glucosamine => N-Acetyl-alpha-D-glucosamine 1-phosphate. N-Acetyl-D-glucosamine + ATP <=> N-Acetyl-alpha-D-glucosamine 1-phosphate + ADP (R08968, EC 2.7.1.162, 2.7.1.-). Catalysed by N-acetylmuramate 1-kinase: KJY40_21970, KJY40_27500.
* Chitin => Chitobiose. Chitin + H2O <=> Chitobiose + Chitin (R02334, EC 3.2.1.14). Catalysed by chitinase: KJY40_18415.
* Chitobiose => N-Acetyl-D-glucosamine. Chitobiose + H2O <=> 2 N-Acetyl-D-glucosamine (R00022, EC 3.2.1.52). Catalysed by beta-N-acetylhexosaminidase: nagZ (KJY40_19935).
* alpha-D-Glucose 6-phosphate <=> beta-D-Fructose 6-phosphate (R02740, EC 5.3.1.9). Catalysed by glucose-6-phosphate isomerase: pgi (KJY40_25790).
* alpha-D-Glucose 6-phosphate <=> D-Fructose 6-phosphate (R13199, EC 5.3.1.9). Catalysed by glucose-6-phosphate isomerase: pgi.
* D-Glucose 1-phosphate <=> CDP-glucose. CTP + D-Glucose 1-phosphate <=> Diphosphate + CDP-glucose (R00956, EC 2.7.7.33). Catalysed by glucose-1-phosphate cytidylyltransferase: rfbF (KJY40_08905).
* D-Glucose 1-phosphate => dTDP-glucose. dTTP + D-Glucose 1-phosphate <=> Diphosphate + dTDP-glucose (R02328, EC 2.7.7.24). Catalysed by glucose-1-phosphate thymidylyltransferase: rfbA (KJY40_04620), rfbA (KJY40_20985).
* GDP-mannose => GDP-D-mannuronate. GDP-mannose + H2O + 2 NAD+ <=> GDP-D-mannuronate + 2 NADH + 2 H+ (R00880, EC 1.1.1.132). Catalysed by GDP-mannose 6-dehydrogenase: KJY40_05935.
* D-Fructose => D-Fructose 6-phosphate. ATP + D-Fructose <=> ADP + D-Fructose 6-phosphate (R00760, EC 2.7.1.4). Catalysed by fructokinase: KJY40_14925.

Name of this pathway: Amino sugar and nucleotide sugar metabolism - Pseudomonas fitomaticsae
KEGG pathway pfit00520
Class: Metabolism > Glycan biosynthesis and metabolism

Modules complete in this genome:
* UDP-Glc biosynthesis, Glc => UDP-Glc (M00549)
* UDP-GlcNAc biosynthesis, prokaryotes, Fru-6P => UDP-GlcNAc (M00909)
* UDP-MurNAc biosynthesis, Fru-6P => UDP-MurNAc (M00995)
* UDP-GlcA/GalA biosynthesis, UDP-Glc => UDP-GlcA => UDP-GalA (M00999)
* UDP-MurNAc biosynthesis, anhMurNAc => UDP-MurNAc (M00996)
* GDP-Man biosynthesis, Fru-6P => GDP-Man (M01000)
